# Vesicle trafficking > Golgi-ER retrograde trafficking > vesicle tethering

Organism: Dioscorea dumetorum
Source: MapMan bin assignment (PLAZA 5.0)

Vesicle trafficking > Golgi-ER retrograde trafficking > vesicle tethering > COG tethering complex (9):
DDU002G0356, DDU274G0013, DDU314G0366, DDU440G0002, DDU469G0321, DDU565G0312, DDU613G0085, DDU613G0287, DDU751G0005

Vesicle trafficking > Golgi-ER retrograde trafficking > vesicle tethering > DSL1 tethering complex (10):
DDU059G0420, DDU158G0012, DDU160G0006, DDU162G0011, DDU196G0002, DDU208G0006, DDU274G0016, DDU433G0003, DDU637G0073, DDU739G0497

Identifier: 22.2.3
Parent bin: Vesicle trafficking > Golgi-ER retrograde trafficking
Child terms with annotated genes: Vesicle trafficking > Golgi-ER retrograde trafficking > vesicle tethering > COG tethering complex (9); Vesicle trafficking > Golgi-ER retrograde trafficking > vesicle tethering > DSL1 tethering complex (10)
